Organism: Lupinus albus
Source: MapMan bin assignment (PLAZA 5.0)

Genes assigned to this bin (5):
Lalb_Chr23g0268181, Lalb_Chr14g0361741, Lalb_Chr06g0170621, Lalb_Chr04g0264581, Lalb_Chr01g0012011

MapMan bin: Protein modification > phosphorylation > protein serine/threonine phosphatase superfamily > PPM/PP2C Mn/Mg-dependent phosphatase families > clade I phosphatase
Identifier: 18.4.25.2.9
Parent bin: Protein modification > phosphorylation > protein serine/threonine phosphatase superfamily > PPM/PP2C Mn/Mg-dependent phosphatase families
